# Folate biosynthesis - Campylobacter gracilis
KEGG pathway cgra00790
Organism: Campylobacter gracilis (Prokaryotes > Bacteria > Campylobacterota > Campylobacter)
Projected from a reference pathway through KEGG orthologs, so not all of it need apply to this organism.
Class: Metabolism > Metabolism of cofactors and vitamins

PreQ1 biosynthesis, GTP => 7-Aminomethyl-7-deazaguanine (module M00988, complete in this genome):
(1) GTP => Formamidopyrimidine nucleoside triphosphate. GTP + H2O <=> Formamidopyrimidine nucleoside triphosphate (R00428, EC 3.5.4.16). Catalysed by GTP cyclohydrolase IA: folE (CGRAC_0083); GTP cyclohydrolase I: CGRAC_1721.
(2) Formamidopyrimidine nucleoside triphosphate => 2,5-Diaminopyrimidine nucleoside triphosphate. Formamidopyrimidine nucleoside triphosphate + H2O <=> 2,5-Diaminopyrimidine nucleoside triphosphate + Formate (R05046, EC 3.5.4.16). Catalysed by GTP cyclohydrolase IA: folE; GTP cyclohydrolase I: CGRAC_1721.
(3) 2,5-Diaminopyrimidine nucleoside triphosphate <=> 2,5-Diamino-6-(5'-triphosphoryl-3',4'-trihydroxy-2'-oxopentyl)-amino-4-oxopyrimidine (R05048, EC 3.5.4.16). Catalysed by GTP cyclohydrolase IA: folE; GTP cyclohydrolase I: CGRAC_1721.
(4) 2,5-Diamino-6-(5'-triphosphoryl-3',4'-trihydroxy-2'-oxopentyl)-amino-4-oxopyrimidine => 7,8-Dihydroneopterin 3'-triphosphate. 7,8-Dihydroneopterin 3'-triphosphate + H2O <=> 2,5-Diamino-6-(5'-triphosphoryl-3',4'-trihydroxy-2'-oxopentyl)-amino-4-oxopyrimidine (R04639, EC 3.5.4.16). Catalysed by GTP cyclohydrolase IA: folE; GTP cyclohydrolase I: CGRAC_1721.
(5) 7,8-Dihydroneopterin 3'-triphosphate => 6-Carboxy-5,6,7,8-tetrahydropterin. 7,8-Dihydroneopterin 3'-triphosphate + H2O <=> 6-Carboxy-5,6,7,8-tetrahydropterin + Acetaldehyde + Triphosphate (R09959, EC 4.1.2.50). Catalysed by 6-pyruvoyltetrahydropterin/6-carboxytetrahydropterin synthase: queD (CGRAC_0330).
(6) 6-Carboxy-5,6,7,8-tetrahydropterin => 7-Carboxy-7-carbaguanine. 6-Carboxy-5,6,7,8-tetrahydropterin <=> 7-Carboxy-7-carbaguanine + Ammonia (R10002, EC 4.3.99.3). Catalysed by 7-carboxy-7-deazaguanine synthase: queE (CGRAC_0329).
(7) 7-Carboxy-7-carbaguanine => 7-Cyano-7-carbaguanine. 2 ATP + Ammonia + 7-Carboxy-7-carbaguanine <=> 2 AMP + 2 Diphosphate + 7-Cyano-7-carbaguanine (R09978, EC 6.3.4.20). Catalysed by 7-cyano-7-deazaguanine synthase: queC (CGRAC_0778).
(8) 7-Cyano-7-carbaguanine => 7-Aminomethyl-7-carbaguanine. 7-Aminomethyl-7-carbaguanine + 2 NADP+ <=> 7-Cyano-7-carbaguanine + 2 NADPH + 2 H+ (R07605, EC 1.7.1.13). Catalysed by 7-cyano-7-deazaguanine reductase: queF (CGRAC_0005).

Molybdenum cofactor biosynthesis, GTP => molybdenum cofactor (module M00880, complete in this genome):
(1) GTP => (8S)-3',8-Cyclo-7,8-dihydroguanosine 5'-triphosphate. GTP + S-Adenosyl-L-methionine + Reduced acceptor <=> (8S)-3',8-Cyclo-7,8-dihydroguanosine 5'-triphosphate + 5'-Deoxyadenosine + L-Methionine + Acceptor (R09394, EC 4.1.99.22). Catalysed by GTP 3',8-cyclase: moaA (CGRAC_0328).
(2) (8S)-3',8-Cyclo-7,8-dihydroguanosine 5'-triphosphate => Precursor Z. (8S)-3',8-Cyclo-7,8-dihydroguanosine 5'-triphosphate + H2O <=> Precursor Z + Diphosphate (R11372, EC 4.6.1.17). Catalysed by cyclic pyranopterin monophosphate synthase: moaC (CGRAC_0033).
(3) Precursor Z => Molybdopterin. Precursor Z + 2 Thiocarboxy-[sulfur-carrier protein] <=> Molybdopterin + 2 Sulfur-carrier protein (R09395, EC 2.8.1.12). Catalysed by molybdopterin synthase catalytic subunit: moaE (CGRAC_0516).
(4) Molybdopterin => Adenylated molybdopterin. ATP + Molybdopterin <=> Diphosphate + Adenylated molybdopterin (R09726, EC 2.7.7.75). Catalysed by molybdopterin adenylyltransferase: mogA (CGRAC_1009).
(5) Adenylated molybdopterin => Molybdoenzyme molybdenum cofactor. Adenylated molybdopterin + Molybdate <=> Molybdoenzyme molybdenum cofactor + AMP + H2O (R09735, EC 2.10.1.1). Catalysed by molybdopterin molybdotransferase: moeA1 (CGRAC_1118), moeA2 (CGRAC_2052).

Tetrahydrofolate biosynthesis, GTP => THF (module M00126, partly present):
(1) GTP => Formamidopyrimidine nucleoside triphosphate. Reaction R00428 (folE, CGRAC_1721), as in step 1 of module M00988.
(2) Formamidopyrimidine nucleoside triphosphate => 2,5-Diaminopyrimidine nucleoside triphosphate. Reaction R05046 (folE, CGRAC_1721), as in step 2 of module M00988.
(3) 2,5-Diaminopyrimidine nucleoside triphosphate => 2,5-Diamino-6-(5'-triphosphoryl-3',4'-trihydroxy-2'-oxopentyl)-amino-4-oxopyrimidine. Reaction R05048 (folE, CGRAC_1721), as in step 3 of module M00988.
(4) 2,5-Diamino-6-(5'-triphosphoryl-3',4'-trihydroxy-2'-oxopentyl)-amino-4-oxopyrimidine => 7,8-Dihydroneopterin 3'-triphosphate. Reaction R04639 (folE, CGRAC_1721), as in step 4 of module M00988.
(5) 7,8-Dihydroneopterin 3'-triphosphate => Dihydroneopterin phosphate. Reaction R04638. No gene is listed for this step.
(6) Dihydroneopterin phosphate => 7,8-Dihydroneopterin. Reaction R04621. No gene is listed for this step.
(7) 7,8-Dihydroneopterin => 6-(Hydroxymethyl)-7,8-dihydropterin. 7,8-Dihydroneopterin <=> Glycolaldehyde + 6-(Hydroxymethyl)-7,8-dihydropterin (R03504, EC 4.1.2.25). Catalysed by 7,8-dihydroneopterin aldolase/epimerase/oxygenase: folB (CGRAC_1834).
(8) 6-(Hydroxymethyl)-7,8-dihydropterin => 6-Hydroxymethyl-7,8-dihydropterin diphosphate. ATP + 6-(Hydroxymethyl)-7,8-dihydropterin <=> AMP + 6-Hydroxymethyl-7,8-dihydropterin diphosphate (R03503, EC 2.7.6.3). Catalysed by 2-amino-4-hydroxy-6-hydroxymethyldihydropteridine diphosphokinase: folK (CGRAC_1953).
(9) From the product of step 7: 6-(Hydroxymethyl)-7,8-dihydropterin => Dihydropteroate. 6-(Hydroxymethyl)-7,8-dihydropterin + 4-Aminobenzoate <=> Dihydropteroate + H2O (R03066, EC 2.5.1.15). Catalysed by dihydropteroate synthase: folP (CGRAC_1451).
(10) From the product of step 8: 6-Hydroxymethyl-7,8-dihydropterin diphosphate => Dihydropteroate. 6-Hydroxymethyl-7,8-dihydropterin diphosphate + 4-Aminobenzoate <=> Diphosphate + Dihydropteroate (R03067, EC 2.5.1.15). Catalysed by dihydropteroate synthase: folP.
(11) Dihydropteroate => Dihydrofolate. ATP + Dihydropteroate + L-Glutamate <=> ADP + Orthophosphate + Dihydrofolate (R02237, EC 6.3.2.12, 6.3.2.17). Catalysed by dihydrofolate synthase / folylpolyglutamate synthase: folC (CGRAC_0720).
(12) Dihydrofolate <=> Tetrahydrofolate. Reaction R00936 or R00939. No gene is listed for this step.

Further reactions:
- GTP => 2,5-Diamino-6-(5-phospho-D-ribosylamino)pyrimidin-4(3H)-one. GTP + 4 H2O <=> Formate + 2,5-Diamino-6-(5-phospho-D-ribosylamino)pyrimidin-4(3H)-one + 2 Orthophosphate (R00425, EC 3.5.4.25). Catalysed by GTP cyclohydrolase II: ribA (CGRAC_1623); 3,4-dihydroxy 2-butanone 4-phosphate synthase / GTP cyclohydrolase II: ribAB (CGRAC_0793).
- 7,8-Dihydroneopterin 3'-triphosphate => 6-Pyruvoyltetrahydropterin. 7,8-Dihydroneopterin 3'-triphosphate <=> 6-Pyruvoyltetrahydropterin + Triphosphate (R04286, EC 4.2.3.12). Catalysed by 6-pyruvoyltetrahydropterin/6-carboxytetrahydropterin synthase: queD.
- 7,8-Dihydroneopterin => 7,8-Dihydroxanthopterin. 7,8-Dihydroneopterin + Oxygen <=> 7,8-Dihydroxanthopterin + Formate + Glycolaldehyde (R11037, EC 1.13.11.81). Catalysed by 7,8-dihydroneopterin aldolase/epimerase/oxygenase: folB.
- 7,8-Dihydroneopterin <=> 7,8-Dihydromonapterin (R11073, EC 5.1.99.8). Catalysed by 7,8-dihydroneopterin aldolase/epimerase/oxygenase: folB.
- Tetrahydrofolate <=> THF-L-glutamate. ATP + Tetrahydrofolate + L-Glutamate <=> ADP + Orthophosphate + THF-L-glutamate (R00942, EC 6.3.2.17). Catalysed by dihydrofolate synthase / folylpolyglutamate synthase: folC.
- Molybdoenzyme molybdenum cofactor => Guanylyl molybdenum cofactor. Molybdoenzyme molybdenum cofactor + GTP <=> Guanylyl molybdenum cofactor + Diphosphate (R11581, EC 2.7.7.77). Catalysed by molybdenum cofactor guanylyltransferase: mobA (CGRAC_0144).
- THF-polyglutamate <=> THF-polyglutamate. ATP + THF-polyglutamate(n) + L-Glutamate <=> ADP + Orthophosphate + THF-polyglutamate(n+1) (R04241, EC 6.3.2.17). Catalysed by dihydrofolate synthase / folylpolyglutamate synthase: folC.

Modules complete in this genome:
- Molybdenum cofactor biosynthesis, GTP => molybdenum cofactor (M00880)
- PreQ1 biosynthesis, GTP => 7-Aminomethyl-7-deazaguanine (M00988)
